Clusters of the STRING functional association network
Organism: Nicotiana tabacum

Mixed, incl. Ribosomal protein L16, conserved site, and Ribosomal protein L14P, bacterial-type: rpl14, rpl16-2, rps3-2, rpl22, LOC107828527
The DIL domain has no known function., and Small GTPase: LOC107769990, LOC107801049, LOC107801847, LOC107802111, LOC107822798, LOC107829587
IRX15/IRX15L/GXM, and Ribonuclease T2, eukaryotic: LOC107771244, LOC107783653, LOC107797148, LOC107821209, LOC107821207, LOC107822186
Nuclear control of ATP synthase 2, and RMND1/Sif2-Sif3/Mrx10, DUF155: LOC107759760, LOC107806740, LOC107807921, LOC107812842, LOC107822564, LOC107829700
Polysaccharide biosynthesis, and C-JID domain: LOC107767675, LOC107772801, LOC107783330, LOC107785714, LOC107792345, LOC107793779, LOC107805095, LOC107816114
Clathrin coat, and Eps15 homology domain: LOC107758952, LOC107761254, LOC107762162, LOC107764905, LOC107766535, LOC107767042, LOC107768030, LOC107768459, LOC107770364, LOC107773525, LOC107774205, LOC107774547, LOC107775474, LOC107778170, LOC107779986, LOC107781793, LOC107784283, LOC107788132, LOC107788996, LOC107789519, LOC107790580, LOC107791617, LOC107792655, LOC107793819, LOC107794886, LOC107795256, LOC107795438, LOC107796299, LOC107797303, LOC107798919, LOC107799986, LOC107800572, LOC107801015, LOC107801397, LOC107804273, LOC107805318, LOC107805886, LOC107807398, LOC107808761, LOC107810750, LOC107811692, LOC107812244, LOC107812365, LOC107812514, LOC107814130, LOC107815033, LOC107815206, LOC107815448, LOC107816685, LOC107817515, LOC107818289, LOC107818930, LOC107821274, LOC107822293, LOC107824076, LOC107826230, LOC107826292, LOC107831558, LOC107832035, LOC107832578
Clathrin coat, and Eps15 homology domain: LOC107758952, LOC107761254, LOC107762162, LOC107764905, LOC107766535, LOC107767042, LOC107768030, LOC107768459, LOC107770364, LOC107773525, LOC107774205, LOC107774547, LOC107775474, LOC107778170, LOC107779986, LOC107781793, LOC107788132, LOC107788996, LOC107789519, LOC107790580, LOC107791617, LOC107792655, LOC107794886, LOC107795256, LOC107795438, LOC107796299, LOC107797303, LOC107798919, LOC107799986, LOC107800572, LOC107801015, LOC107801397, LOC107805318, LOC107805886, LOC107808761, LOC107810750, LOC107812244, LOC107812365, LOC107812514, LOC107814130, LOC107815033, LOC107815206, LOC107815448, LOC107816685, LOC107817515, LOC107818289, LOC107818930, LOC107821274, LOC107822293, LOC107824076, LOC107826230, LOC107826292, LOC107831558, LOC107832035, LOC107832578
Mixed, incl. LDL clearance, and NECAP, PHear domain: LOC107758952, LOC107761254, LOC107762162, LOC107764905, LOC107766535, LOC107767042, LOC107768030, LOC107768459, LOC107770364, LOC107773525, LOC107774205, LOC107775474, LOC107778170, LOC107779986, LOC107781793, LOC107788132, LOC107788996, LOC107789519, LOC107790580, LOC107791617, LOC107792655, LOC107794886, LOC107795256, LOC107795438, LOC107796299, LOC107797303, LOC107798919, LOC107799986, LOC107800572, LOC107801015, LOC107801397, LOC107805886, LOC107808761, LOC107810750, LOC107812244, LOC107812365, LOC107812514, LOC107815033, LOC107815448, LOC107816685, LOC107817515, LOC107818289, LOC107821274, LOC107822293, LOC107824076, LOC107826230, LOC107826292, LOC107831558, LOC107832035, LOC107832578
LDL clearance, and NECAP, PHear domain: LOC107758952, LOC107761254, LOC107762162, LOC107764905, LOC107766535, LOC107767042, LOC107768030, LOC107768459, LOC107770364, LOC107773525, LOC107774205, LOC107775474, LOC107778170, LOC107781793, LOC107788132, LOC107788996, LOC107789519, LOC107790580, LOC107791617, LOC107792655, LOC107795256, LOC107795438, LOC107796299, LOC107797303, LOC107798919, LOC107799986, LOC107800572, LOC107801015, LOC107801397, LOC107805886, LOC107808761, LOC107810750, LOC107812244, LOC107812365, LOC107812514, LOC107815033, LOC107815448, LOC107816685, LOC107817515, LOC107821274, LOC107826230, LOC107826292, LOC107831558, LOC107832035, LOC107832578
LDL clearance, and NECAP, PHear domain: LOC107758952, LOC107761254, LOC107762162, LOC107766535, LOC107767042, LOC107768030, LOC107768459, LOC107773525, LOC107774205, LOC107775474, LOC107778170, LOC107781793, LOC107788996, LOC107789519, LOC107790580, LOC107791617, LOC107792655, LOC107795256, LOC107795438, LOC107796299, LOC107797303, LOC107798919, LOC107800572, LOC107801015, LOC107801397, LOC107805886, LOC107808761, LOC107810750, LOC107812244, LOC107812365, LOC107812514, LOC107815033, LOC107815448, LOC107816685, LOC107821274, LOC107826230, LOC107826292, LOC107831558, LOC107832035, LOC107832578
LDL clearance, and NECAP, PHear domain: LOC107758952, LOC107762162, LOC107766535, LOC107767042, LOC107768030, LOC107768459, LOC107773525, LOC107774205, LOC107775474, LOC107778170, LOC107781793, LOC107788996, LOC107790580, LOC107791617, LOC107792655, LOC107795256, LOC107796299, LOC107797303, LOC107800572, LOC107801015, LOC107801397, LOC107805886, LOC107808761, LOC107810750, LOC107812244, LOC107812365, LOC107812514, LOC107815448, LOC107816685, LOC107821274, LOC107826230, LOC107826292, LOC107831558, LOC107832035, LOC107832578
LDL clearance, and NECAP, PHear domain: LOC107758952, LOC107766535, LOC107767042, LOC107768030, LOC107768459, LOC107774205, LOC107775474, LOC107778170, LOC107781793, LOC107788996, LOC107790580, LOC107791617, LOC107792655, LOC107795256, LOC107797303, LOC107801397, LOC107808761, LOC107810750, LOC107812244, LOC107812365, LOC107812514, LOC107815448, LOC107816685, LOC107821274, LOC107826230, LOC107831558, LOC107832035, LOC107832578
LDL clearance, and Protein of unknown function (DUF1681): LOC107758952, LOC107766535, LOC107767042, LOC107768459, LOC107774205, LOC107775474, LOC107778170, LOC107788996, LOC107790580, LOC107792655, LOC107795256, LOC107797303, LOC107801397, LOC107808761, LOC107812244, LOC107812365, LOC107815448, LOC107821274, LOC107831558, LOC107832035, LOC107832578
LDL clearance, and Beta-adaptin appendage, C-terminal subdomain: LOC107766535, LOC107767042, LOC107774205, LOC107775474, LOC107778170, LOC107790580, LOC107792655, LOC107797303, LOC107801397, LOC107812365, LOC107815448, LOC107821274
AP-2 adaptor complex, and AP-2 complex subunit mu, N-terminal: LOC107767042, LOC107774205, LOC107778170, LOC107792655, LOC107801397
AP-2 adaptor complex, and AP-2 complex subunit mu, N-terminal: LOC107775474, LOC107790580, LOC107797303, LOC107812365, LOC107821274
Clathrin adaptor, beta-adaptin, appendage, Ig-like subdomain, and AP-2 adaptor complex: LOC107768459, LOC107788996, LOC107808761, LOC107831558, LOC107832035
Mixed, incl. Ribosomal protein L11, bacterial-type, and Ribosomal prokaryotic L21 protein: LOC107781915, LOC107786285, LOC107805365, LOC107807994, RPL24
AP-type membrane coat adaptor complex, and Glucosylceramidase activity: LOC107760083, LOC107763013, LOC107764602, LOC107769310, LOC107769874, LOC107770418, LOC107771556, LOC107774321, LOC107776976, LOC107778160, LOC107778979, LOC107782050, LOC107784896, LOC107786156, LOC107786670, LOC107789992, LOC107789986, LOC107790516, LOC107790908, LOC107792705, LOC107793103, LOC107799731, LOC107802890, LOC107803266, LOC107804890, LOC107807960, LOC107808228, LOC107808360, LOC107808470, LOC107808883, LOC107811169, LOC107814381, LOC107814454, LOC107814606, LOC107814722, LOC107816121, LOC107816812, LOC107817097, LOC107817359, LOC107820885, LOC107824513, LOC107825103, LOC107825675, LOC107828390, LOC107829888, LOC107831473
AP-type membrane coat adaptor complex, and Glucosylceramidase activity: LOC107760083, LOC107763013, LOC107764602, LOC107769310, LOC107769874, LOC107770418, LOC107774321, LOC107776976, LOC107778160, LOC107778979, LOC107782050, LOC107784896, LOC107786156, LOC107786670, LOC107789986, LOC107790516, LOC107790908, LOC107792705, LOC107793103, LOC107799731, LOC107802890, LOC107803266, LOC107804890, LOC107807960, LOC107808228, LOC107808360, LOC107808470, LOC107808883, LOC107811169, LOC107814381, LOC107814454, LOC107814722, LOC107816121, LOC107816812, LOC107817097, LOC107820885, LOC107825103, LOC107828390, LOC107829888, LOC107831473
AP-type membrane coat adaptor complex: LOC107760083, LOC107763013, LOC107764602, LOC107769310, LOC107769874, LOC107774321, LOC107776976, LOC107778160, LOC107778979, LOC107782050, LOC107784896, LOC107786156, LOC107786670, LOC107789986, LOC107790516, LOC107792705, LOC107793103, LOC107799731, LOC107803266, LOC107804890, LOC107807960, LOC107808228, LOC107808360, LOC107808470, LOC107808883, LOC107811169, LOC107814381, LOC107814454, LOC107816812, LOC107820885, LOC107825103, LOC107828390, LOC107829888, LOC107831473
AP-type membrane coat adaptor complex: LOC107760083, LOC107763013, LOC107769310, LOC107769874, LOC107776976, LOC107778160, LOC107778979, LOC107782050, LOC107789986, LOC107790516, LOC107792705, LOC107793103, LOC107799731, LOC107803266, LOC107804890, LOC107807960, LOC107808228, LOC107808360, LOC107808470, LOC107811169, LOC107814381, LOC107814454, LOC107816812, LOC107820885, LOC107825103, LOC107828390, LOC107829888, LOC107831473
AP-type membrane coat adaptor complex: LOC107760083, LOC107763013, LOC107769310, LOC107769874, LOC107776976, LOC107778160, LOC107778979, LOC107782050, LOC107789986, LOC107790516, LOC107792705, LOC107793103, LOC107803266, LOC107804890, LOC107807960, LOC107808228, LOC107808360, LOC107811169, LOC107814381, LOC107820885, LOC107825103, LOC107829888, LOC107831473
AP-3 adaptor complex, and AP-1 adaptor complex: LOC107763013, LOC107769310, LOC107769874, LOC107778160, LOC107778979, LOC107789986, LOC107790516, LOC107803266, LOC107804890, LOC107808228, LOC107811169, LOC107814381, LOC107829888, LOC107831473
AP-3 adaptor complex, and Clathrin adaptor, mu subunit, conserved site: LOC107769874, LOC107778160, LOC107778979, LOC107789986, LOC107803266, LOC107804890, LOC107811169, LOC107831473
AP-1 adaptor complex, and AP-5 complex subunit mu-1: LOC107763013, LOC107769310, LOC107790516, LOC107808228, LOC107814381, LOC107829888
TP53-binding protein 1-like, and AP-5 complex subunit mu-1: LOC107782050, LOC107792705, LOC107793103, LOC107808360, LOC107820885, LOC107825103
Mixed, incl. Ribosomal protein L13, bacterial-type, and Ribosomal protein L3: LOC107760041, LOC107762137, LOC107802615, LOC107830548, RPL3, RPL4
Clathrin light chain: LOC107760966, LOC107763511, LOC107765182, LOC107787252, LOC107789733, LOC107792972, LOC107815373, LOC107815940, LOC107818908, LOC107822315, LOC107831865, NtMADS5
Clathrin light chain: LOC107760966, LOC107765182, LOC107787252, LOC107792972, LOC107815373, LOC107815940
ADP-ribosylation factor GTPase-activating protein AGD14-like, and Longin domain: LOC107760110, LOC107760249, LOC107762528, LOC107765643, LOC107768441, LOC107768986, LOC107781042, LOC107786826, LOC107801218, LOC107811510, LOC107814054, LOC107815984, LOC107822905
ADP-ribosylation factor GTPase-activating protein AGD14-like, and Longin domain: LOC107760249, LOC107762528, LOC107765643, LOC107781042, LOC107814054, LOC107822905
Negative regulation of endocytosis, and Mitochondrial fission: LOC107770190, LOC107770189, LOC107802644, LOC107802643, LOC107808622, LOC107823622
Epsin N-terminal homology (ENTH) domain, and Lipid storage: LOC107792223, LOC107797046, LOC107808319, LOC107811580, LOC107831006
Retromer complex, and Beta-glucanase: LOC107760603, LOC107761199, LOC107762819, LOC107763987, LOC107768374, LOC107769926, LOC107771103, LOC107774006, LOC107774009, LOC107775296, LOC107782021, LOC107783320, LOC107783488, LOC107785385, LOC107786116, LOC107787022, LOC107787849, LOC107789124, LOC107789546, LOC107790300, LOC107791643, LOC107792285, LOC107792955, LOC107794176, LOC107794919, LOC107795417, LOC107810260, LOC107813645, LOC107815558, LOC107815793, LOC107816643, LOC107819359, LOC107819631, LOC107824147, LOC107825008, LOC107826883, LOC107828108, LOC107829646, LOC107830608, LOC107831806, EXGT-N2
Retromer complex, and Beta-glucanase: LOC107760603, LOC107761199, LOC107762819, LOC107763987, LOC107768374, LOC107769926, LOC107771103, LOC107774006, LOC107774009, LOC107775296, LOC107782021, LOC107783320, LOC107783488, LOC107785385, LOC107787022, LOC107787849, LOC107789124, LOC107789546, LOC107791643, LOC107792285, LOC107792955, LOC107794919, LOC107795417, LOC107815558, LOC107815793, LOC107816643, LOC107819359, LOC107819631, LOC107824147, LOC107825008, LOC107826883, LOC107828108, LOC107829646, LOC107830608, LOC107831806, EXGT-N2
Retromer complex, and Xyloglucan endotransglucosylase/hydrolase: LOC107760603, LOC107761199, LOC107762819, LOC107763987, LOC107768374, LOC107769926, LOC107771103, LOC107774006, LOC107774009, LOC107775296, LOC107783488, LOC107787022, LOC107787849, LOC107789124, LOC107789546, LOC107791643, LOC107792285, LOC107792955, LOC107794919, LOC107795417, LOC107815793, LOC107816643, LOC107819359, LOC107819631, LOC107825008, LOC107826883, LOC107828108, LOC107829646, LOC107830608, LOC107831806, EXGT-N2
Retromer complex, and Xyloglucan endo-transglycosylase (XET) C-terminus: LOC107760603, LOC107761199, LOC107768374, LOC107769926, LOC107771103, LOC107774006, LOC107774009, LOC107775296, LOC107783488, LOC107787022, LOC107787849, LOC107789546, LOC107791643, LOC107792285, LOC107792955, LOC107794919, LOC107795417, LOC107815793, LOC107816643, LOC107819359, LOC107825008, LOC107826883, LOC107828108, LOC107829646, LOC107830608, LOC107831806
Retromer complex, and Domain in Tre-2, BUB2p, and Cdc16p. Probable Rab-GAPs.: LOC107760603, LOC107761199, LOC107768374, LOC107771103, LOC107774006, LOC107774009, LOC107775296, LOC107787022, LOC107787849, LOC107789546, LOC107792285, LOC107792955, LOC107794919, LOC107795417, LOC107816643, LOC107825008, LOC107826883, LOC107828108, LOC107829646, LOC107830608, LOC107831806
WNT ligand biogenesis and trafficking: LOC107760603, LOC107761199, LOC107768374, LOC107771103, LOC107774009, LOC107775296, LOC107787849, LOC107789546, LOC107794919, LOC107795417, LOC107816643, LOC107826883, LOC107828108, LOC107829646, LOC107830608, LOC107831806
